Central Metabolism in Methylocystis parvus OBBP
Subsystem of EMBL GEMs Methylocystis parvus OBBP, a genome-scale metabolic model of Methylocystis parvus OBBP. It holds 4 reactions and 4 genes.
The model file names no subsystems; reactions are grouped by the subsystem or pathway that their identifiers have in BiGG, VMH, KEGG or MetaCyc, so a group may be only a fragment of its pathway.

reaction | equation | compartment | EC | gene rule | PMID
G3PD: Glycerol-3-phosphate dehydrogenase (FAD) | FAD + Glycerol 3-phosphate -> Dihydroxyacetone phosphate + FADH2 | cytosol | 1.1.99.5 | WP_016919525.1 | -
IBTMr: Isobutyryl-CoA mutase | Butanoyl-CoA <-> Isobutyryl-CoA | cytosol | 5.4.99.13 | - | -
OCOAT1: 3-oxoacid CoA-transferase (Succinyl-CoA: acetoacetate) | Acetoacetate + Succinyl-CoA -> Acetoacetyl-CoA + Succinate | cytosol | 2.8.3.5 | WP_016917807.1 or (WP_016917807.1 and WP_016920145.1) | -
PPDK: Pyruvate,phosphate dikinase. | ATP + Phosphate + Pyruvate -> AMP + H+ + Phosphoenolpyruvate + Diphosphate | cytosol | 2.7.9.1 | WP_016920059.1 | -

Genes: WP_016919525.1, WP_016917807.1, WP_016920145.1, WP_016920059.1